Organism: Glycine max
Source: MapMan bin assignment (MapMan store resource 533)

Genes assigned to this bin (5):
- LOC100305815 (glycine cleavage system H protein 2-like)
- LOC100306654 (uncharacterized LOC100306654)
- LOC100785811 (glycine cleavage system H protein, mitochondrial)
- LOC100792708 (glycine cleavage system H protein, mitochondrial-like)
- LOC100796561 (glycine cleavage system H protein 2, mitochondrial)

MapMan bin: Photosynthesis > photorespiration > glycine decarboxylase complex > lipoamide-containing component H-protein
Identifier: 1.3.4.4
Parent bin: Photosynthesis > photorespiration > glycine decarboxylase complex
